Organism: Amborella trichopoda
Source: MapMan bin assignment (PLAZA 5.0)

Genes assigned to this bin (2):
- ATR0829G114
- ATR0661G106

MapMan bin: Cell cycle organisation > cell cycle control > cyclin-dependent regulation > cyclin activities > cyclin (CYCA)
Identifier: 13.1.1.1.1
Parent bin: Cell cycle organisation > cell cycle control > cyclin-dependent regulation > cyclin activities
